Hexose metabolism in Lactobacillus helveticus DPC 4571

Class: Carbohydrate metabolism. Proteins placed by automatic annotation (unreviewed entries).

Member: maltose epimerase (EC 5.1.3.21). Genes: lhv_1499 (A8YW24)
  alpha-maltose = beta-maltose [RHEA:21228]
